MapMan bin: Protein homeostasis > ubiquitin-proteasome system > ubiquitin-fold protein conjugation > ubiquitin conjugation (ubiquitylation) > ubiquitin-ligase E3 activities > RBR-type E3 ligase activities > plant-specific E3 ubiquitin ligase (RSL/RFA)
Species: Sorghum bicolor
Database: MapMan bin assignment (PLAZA 5.0)
Identifier: 19.2.2.1.4.4.4
Parent bin: Protein homeostasis > ubiquitin-proteasome system > ubiquitin-fold protein conjugation > ubiquitin conjugation (ubiquitylation) > ubiquitin-ligase E3 activities > RBR-type E3 ligase activities

Genes assigned to this bin (10):
LOC8056015, LOC8062109, LOC8062110, LOC8062727, LOC8065234, LOC8067567, LOC8080635, Sobic.002G126100, Sobic.002G213100, Sobic.007G147101
